One subsystem of EMBL GEMs Sulfuritalea hydrogenivorans sk43H DSM 22779, a genome-scale metabolic model of Sulfuritalea hydrogenivorans sk43H DSM 22779: 23 reactions and 25 genes.
The model file names no subsystems; reactions are grouped by the subsystem or pathway that their identifiers have in BiGG, VMH, KEGG or MetaCyc, so a group may be only a fragment of its pathway.

- D-Erythrose 4-phosphate + H2O + Phosphoenolpyruvate => 2-Dehydro-3-deoxy-D-arabino-heptonate 7-phosphate + Phosphate in the cytosol. 3-deoxy-D-arabino-heptulosonate 7-phosphate synthetase (EC 2.5.1.54), encoded by WP_041098607.1 or WP_041100320.1.
- 2-Dehydro-3-deoxy-D-arabino-heptonate 7-phosphate => 3-Dehydroquinate + Phosphate in the cytosol. 3-dehydroquinate synthase (EC 4.2.3.4), encoded by WP_041096957.1.
- 3-Dehydroquinate => 3-Dehydroshikimate + H2O in the cytosol. 3-dehydroquinate dehydratase, irreversible (EC 4.2.1.10), encoded by WP_041100831.1.
- 3-Dehydroshikimate + H+ + Nicotinamide adenine dinucleotide phosphate - reduced <=> Nicotinamide adenine dinucleotide phosphate + Shikimate in the cytosol. Shikimate dehydrogenase (EC 1.1.1.282), encoded by WP_041100957.1.
- ATP + Shikimate => ADP + H+ + Shikimate 5-phosphate in the cytosol. Shikimate kinase (EC 2.7.1.71), encoded by WP_041098435.1 or WP_041101536.1.
- Phosphoenolpyruvate + Shikimate 5-phosphate <=> 5-O-(1-Carboxyvinyl)-3-phosphoshikimate + Phosphate in the cytosol. 3-phosphoshikimate 1-carboxyvinyltransferase (EC 2.5.1.19), encoded by WP_041098938.1 or WP_041098940.1.
- 5-O-(1-Carboxyvinyl)-3-phosphoshikimate => Chorismate + Phosphate in the cytosol. Chorismate synthase (EC 4.2.3.5), encoded by WP_041097992.1.
- Chorismate + L-Glutamine => Anthranilate + L-Glutamate + H+ + Pyruvate in the cytosol. Anthranilate synthase (EC 4.1.3.27), encoded by WP_041100199.1 and WP_041100201.1.
- Anthranilate + 5-Phospho-alpha-D-ribose 1-diphosphate => Diphosphate + N-(5-Phospho-D-ribosyl)anthranilate in the cytosol. Anthranilate phosphoribosyltransferase (EC 2.4.2.18), encoded by WP_041100203.1.
- N-(5-Phospho-D-ribosyl)anthranilate => 1-(2-Carboxyphenylamino)-1-deoxy-D-ribulose 5-phosphate in the cytosol. Phosphoribosylanthranilate isomerase (irreversible) (EC 5.3.1.24), encoded by WP_041098007.1.
- 1-(2-Carboxyphenylamino)-1-deoxy-D-ribulose 5-phosphate + H+ => C'-(3-Indolyl)-glycerol 3-phosphate + CO2 + H2O in the cytosol. Indole-3-glycerol-phosphate synthase (EC 4.1.1.48), encoded by WP_041100205.1.
- C'-(3-Indolyl)-glycerol 3-phosphate + L-Serine => Glyceraldehyde 3-phosphate + H2O + L-Tryptophan in the cytosol. Tryptophan synthase (indoleglycerol phosphate) (EC 4.2.1.20), encoded by (WP_041096142.1 and WP_041098011.1) or (WP_041098011.1 and WP_052473356.1).
- C'-(3-Indolyl)-glycerol 3-phosphate => Glyceraldehyde 3-phosphate + Indole in the cytosol. Tryptophan synthase (indoleglycerol phosphate) (EC 4.2.1.20), encoded by WP_041098011.1.
- Indole + L-Serine => H2O + L-Tryptophan in the cytosol. Tryptophan synthase (indole) (EC 4.2.1.20), encoded by WP_052473356.1.
- 2-Oxoglutarate + L-Phenylalanine <=> L-Glutamate + Phenylpyruvate in the cytosol. Phenylalanine transaminase (EC 2.6.1.9), encoded by WP_041097288.1 or WP_041098540.1 or WP_041098942.1 or WP_041100392.1.
- 2-Oxoglutarate + L-Tyrosine <=> 3-(4-Hydroxyphenyl)pyruvate + L-Glutamate in the cytosol. Tyrosine transaminase (EC 2.6.1.1, 2.6.1.5, 2.6.1.57), encoded by WP_041098540.1 or WP_041098942.1 or WP_041100392.1.
- 3-(4-Hydroxyphenyl)pyruvate + Coenzyme A + Ferredoxin (oxidized form 4:2) <=> CO2 + H+ + 4 Hydroxyphenylacetyl CoA C29H42N7O18P3S + Ferredoxin (reduced form 4:2) in the cytosol. Indolepyruvate ferredoxin oxidoreductase (hydroxyphenylpyvurate), encoded by WP_041100349.1 and WP_052473687.1.
- Coenzyme A + Phenylpyruvate + Ferredoxin (oxidized form 4:2) <=> CO2 + H+ + Phenylacetyl-CoA + Ferredoxin (reduced form 4:2) in the cytosol. Indolepyruvate ferredoxin oxidoreductase (phenylpyvurate), encoded by WP_041100349.1 and WP_052473687.1.
- Coenzyme A + Indolepyruvate + Ferredoxin (oxidized form 4:2) <=> CO2 + H+ + Ferredoxin (reduced form 4:2) + S-2-(indol-3-yl)acetyl-CoA in the cytosol. Indolepyruvate ferredoxin oxidoreductase, encoded by WP_041100349.1 and WP_052473687.1.
- Chorismate => Prephenate in the cytosol. Chorismate mutase (EC 5.4.99.5), encoded by WP_041098943.1.
- Nicotinamide adenine dinucleotide + Prephenate => 3-(4-Hydroxyphenyl)pyruvate + CO2 + Nicotinamide adenine dinucleotide - reduced in the cytosol. Prephenate dehydrogenase (EC 1.3.1.12), encoded by WP_041098940.1.
- H+ + Prephenate => CO2 + H2O + Phenylpyruvate in the cytosol. Prephenate dehydratase (EC 4.2.1.91), encoded by WP_041098943.1.
- H+ + Indolepyruvate <=> CO2 + Indole 3 acetaldehyde in the cytosol. Indole 3 pyruvate decarboxylase (EC 4.1.1.74), no gene assigned.

Genes: WP_041100203.1, WP_041100199.1, WP_041100201.1, WP_041098943.1, WP_041097992.1, WP_041098607.1, WP_041100320.1, WP_041096957.1, WP_041100831.1, WP_041100205.1, WP_041100349.1, WP_052473687.1, WP_041097288.1, WP_041098540.1, WP_041098942.1, WP_041100392.1, WP_041098940.1, WP_041098007.1, WP_041098938.1, WP_041100957.1, WP_041098435.1, WP_041101536.1, WP_041096142.1, WP_041098011.1, WP_052473356.1

Subsystem: Tyrosine, Tryptophan, and Phenylalanine Metabolism